Stilbenoid, diarylheptanoid and gingerol biosynthesis in Brachypodium distachyon
Subsystem of Path2Models BMID000000141856, a genome-scale metabolic model of Brachypodium distachyon. It holds 10 reactions and 9 genes.
The model assigns no subsystems; reactions are grouped by the KEGG pathway of their KEGG reaction, so a group may be only a fragment of its pathway. Arrows are two-way because the pipeline did not curate directions.

1. S-Adenosyl-L-methionine:caffeoyl-CoA 3-O-methyltransferase, EC 2.1.1.104
   H(+) + S-adenosyl-L-homocysteine + feruloyl-CoA <-> S-adenosyl-L-methionine + caffeoyl-CoA  (intracellular)
   Genes: LOC100821481 or LOC100843210
   KEGG R01942

2. Caffeoyl-CoA:quinate O-(3,4-dihydroxycinnamoyl)transferase, EC 2.3.1.133, 2.3.1.99, 3.1.2.-
   CoA + chlorogenate <-> caffeoyl-CoA + (-)-quinate  (intracellular)
   Genes: LOC100821527 or LOC100823638
   KEGG R01945

3. 5-O-caffeoylshikimic acid:shikimate hydroxycinnamoyltransferase, EC 2.3.1.133, 3.1.2.-
   CoA + caffeoylshikimate <-> caffeoyl-CoA + shikimate  (intracellular)
   Genes: LOC100821527 or LOC100823638
   KEGG R07433

4. p-coumaroyl-CoA:caffeoyl-CoA 3-hydroxylase, EC 1.14.13.-
   4-coumaroyl-CoA <-> caffeoyl-CoA  (intracellular)
   Genes: LOC100835531
   KEGG R07436

5. 4-Coumaroyl-CoA:shikimate O-(hydroxycinnamoyl)transferase, EC 2.3.1.133
   CoA + 4-coumaroylshikimate <-> 4-coumaroyl-CoA + shikimate  (intracellular)
   Genes: LOC100821527 or LOC100823638
   KEGG R02416

6. p-coumaroyl-CoA:quinate hydroxycinnamoyltransferase, EC 2.3.1.133
   CoA + trans-5-O-(4-coumaroyl)-D-quinate <-> 4-coumaroyl-CoA + (-)-quinate  (intracellular)
   Genes: LOC100821527 or LOC100823638
   KEGG R07432

7. trans-cinnamate,NADPH:oxygen oxidoreductase (4-hydroxylating), EC 1.14.13.11
   H2O + 4-coumaroyl-CoA + NADP(+) <-> H(+) + dioxygen + NADPH + (E)-cinnamoyl-CoA(4-)  (intracellular)
   Genes: LOC100832881 or LOC100833073 or LOC100839986
   KEGG R08815

8. trans-5-O-(4-coumaroyl)-D-quinate,NADPH:oxygen oxidoreductase (3'-hydorxylating), EC 1.14.13.36
   H(+) + trans-5-O-(4-coumaroyl)-D-quinate + dioxygen + NADPH <-> chlorogenate + H2O + NADP(+)  (intracellular)
   Genes: LOC100835531
   KEGG R04342

9. trans-5-O-(4-coumaroyl)-D-shikimate,NADPH:oxygen oxidoreductase (3'-hydorxylating), EC 1.14.13.36
   H2O + caffeoylshikimate + NADP(+) <-> H(+) + 4-coumaroylshikimate + dioxygen + NADPH  (intracellular)
   Genes: LOC100835531
   KEGG R06582

10. R04257, EC 1.14.-.-
   piceatannol <-> trans-resveratrol  (intracellular)
   Genes: LOC100845869
   KEGG R04257